MapMan bin: External stimuli response > pathogen > pattern-triggered immunity (PTI) network > bacterial elicitor response > protein kinase (PCRK)
Species: Tripterygium wilfordii
Database: MapMan bin assignment (PLAZA 5.0)
Identifier: 26.9.1.1.3
Parent bin: External stimuli response > pathogen > pattern-triggered immunity (PTI) network > bacterial elicitor response

Genes assigned to this bin (4):
TWI31G0900, TWI38G0236, TWI53G0959, TWI75G1218
